Butanoate metabolism in Slackia equolifaciens DSM 24851
Subsystem of AGORA2 Slackia equolifaciens DSM 24851, a genome-scale metabolic model of Slackia equolifaciens DSM 24851, version 2.01. It holds 3 reactions and 4 genes.

- crotonoyl-CoA(4-) + H+ + NADH <-> Butanoyl-CoA + NAD+ in the cytosol. acyl-CoA dehydrogenase (butanoyl-CoA) (EC 1.3.8.1), encoded by Slackia_equolifaciens_DSM_24851__.RAST.CDS.1764 or Slackia_equolifaciens_DSM_24851__.RAST.CDS.1607. MetaNetX MNXR410.
- ATP + Butyrate <-> ADP + Butanoyl phosphate in the cytosol. Butyrate kinase, reversible (EC 2.7.2.7), encoded by Slackia_equolifaciens_DSM_24851__.RAST.CDS.396. MetaNetX MNXR6040.
- Acetoacetyl-CoA + H+ + NADPH -> (S)-3-hydroxybutanoyl-CoA(4-) + NADP+ in the cytosol. acetoacetyl-CoA reductase reversible, encoded by Slackia_equolifaciens_DSM_24851__.RAST.CDS.2251.